MapMan bin: Carbohydrate metabolism > nucleotide sugar biosynthesis > GDP-D-mannose biosynthesis > GDP-D-mannose pyrophosphorylase (VTC1)
Species: Davidia involucrata
Database: MapMan bin assignment (PLAZA 5.0)
Identifier: 3.13.1.1
Parent bin: Carbohydrate metabolism > nucleotide sugar biosynthesis > GDP-D-mannose biosynthesis

Genes assigned to this bin (3):
- Dinv35561
- Dinv16260
- Dinv34472
